Target: Cited4
Organism: Rattus norvegicus (translated from human by orthology)
Identifier: Q99MA0
Protein name: Cbp/p300-interacting transactivator 4

Regulation collected from pathway and interaction resources:
1. Binding partners, no direction known: Ep300 [HPRD, Lit-BM-17; PMID 11744733]